CTP biosynthesis via de novo pathway in Porphyromonas loveana

Class: Pyrimidine metabolism. Proteins placed by automatic annotation (unreviewed entries).

Sub-pathway: UDP from UMP (UMPK route)
Step 1 of 1: UMP kinase (EC 2.7.4.22). Genes: pyrH (C7382_105114, A0A2U1FJ89)
  UMP + ATP = UDP + ADP [RHEA:24400]

Sub-pathway: CTP from UDP
Step 2 of 2: CTP synthase (glutamine hydrolyzing) (EC 6.3.4.2). Genes: pyrG (C7382_104146, A0A2U1FL02)
  UTP + L-glutamine + ATP + H2O = CTP + L-glutamate + ADP + phosphate + 2 H(+) [RHEA:26426]
  UTP + NH4(+) + ATP = CTP + ADP + phosphate + 2 H(+) [RHEA:16597]
  L-glutamine + H2O = L-glutamate + NH4(+) [RHEA:15889]
